# Protein homeostasis > ubiquitin-proteasome system > N-degron pathways > Pro/N-degron pathway > GID ubiquitination complex > component GID9

Organism: Erigeron canadensis
Source: MapMan bin assignment (PLAZA 5.0)

Genes assigned to this bin (1):
- ECA232G1460

Identifier: 19.2.1.3.1.9
Parent bin: Protein homeostasis > ubiquitin-proteasome system > N-degron pathways > Pro/N-degron pathway > GID ubiquitination complex
